trans, trans-farnesyl diphosphate biosynthesis

Organism: Musa acuminata
Source: BananaCyc enzyme list, placed on PMN pathways by enzyme name (computationally predicted pathway/genome database)

Identifier: PWY-5123
Synonyms: FPP biosynthesis
Pathway class: All-Trans-Farnesyl-PP-Biosynthesis
Part of: superpathway of geranylgeranyldiphosphate biosynthesis I (via mevalonate); superpathway of geranylgeranyl diphosphate biosynthesis II (via MEP)
Linked pathways: prenyl diphosphate -> methylerythritol phosphate pathway I
Evidence in the reference record: experimental

Summary (from the reference record of this pathway):
General Information: Farnesyl pyrophosphate (FPP) is a crucial compound involved in the biosynthesis of a variety of terpenoids including sesquiterpenoids and sterols. Moreover, FPP is also used in posttranslational modifications of proteins (farnesylation) which is believed to act as a membrane attachment device. The biosynthesis of FPP is largely thought to occur in the cytosol where sesquiterpenoids and sterols are produced. This cytosolic FPP is synthesized from the condensation of DMAPP (dimethylallyl pyrophosphate) and two molecules of IPP (isopentenyl pyrophosphate) originating from the mevalonate pathway I [PMID 16179482, 11289612]. However, FPP is also found in other plant organelles (plastids and mitochondria [PMID 14630967, 16179482]) where IPP and DMAPP may also originate from the methylerythritol phosphate pathway I instead of the mevalonate pathway. The synthesis of FPP is the result of two head-to-tail condensation reactions: first GPP (geranyl pyrophosphate) is formed from the condensation of DMAPP and IPP; another IPP molecule is then added to form FPP.

Steps:
1. prenyl diphosphate <=> 3-methylbut-3-en-1-yl diphosphate (EC 5.3.3.2; IPPISOM-RXN)
   enzyme: isopentenyl-diphosphate Delta-isomerase, encoded by MA10_G17260, MA10_G23800, MA11_G17520, MA06_G13430
2. prenyl diphosphate + 3-methylbut-3-en-1-yl diphosphate => geranyl diphosphate + diphosphate (EC 2.5.1.1; GPPSYN-RXN)
   enzyme: geranyl diphosphate synthase, encoded by MA11_G01170, MA01_G17990, MA00_G02690
3. geranyl diphosphate + 3-methylbut-3-en-1-yl diphosphate => (2E,6E)-farnesyl diphosphate + diphosphate (EC 2.5.1.10; FPPSYN-RXN)
   enzyme: farnesyl diphosphate synthase, encoded by MA11_G01170, MA01_G17990, MA03_G29760, MA00_G02690, MA09_G22750
   follows step 1

Genes (9): MA10_G17260, MA10_G23800, MA11_G17520, MA06_G13430, MA11_G01170, MA01_G17990, MA00_G02690, MA03_G29760, MA09_G22750
